# Carubv10006567m.g targets

Organism: Capsella rubella
Source: PlantRegMap
Method: promoter scan with the factor's binding motif, no further support

Genes with the motif in their promoter (284):
Carubv10000264m.g, Carubv10000401m.g, Carubv10000456m.g, Carubv10000647m.g, Carubv10000715m.g, Carubv10000815m.g, Carubv10000820m.g, Carubv10000959m.g, Carubv10001201m.g, Carubv10001331m.g, Carubv10001368m.g, Carubv10001425m.g, Carubv10001552m.g, Carubv10001684m.g, Carubv10001715m.g, Carubv10001931m.g, Carubv10002040m.g, Carubv10002162m.g, Carubv10002204m.g, Carubv10002387m.g, Carubv10002543m.g, Carubv10002650m.g, Carubv10002779m.g, Carubv10002802m.g, Carubv10002847m.g,
Carubv10003113m.g, Carubv10003249m.g, Carubv10003267m.g, Carubv10003387m.g, Carubv10003542m.g, Carubv10003602m.g, Carubv10003667m.g, Carubv10003670m.g, Carubv10003696m.g, Carubv10003746m.g, Carubv10003795m.g, Carubv10003796m.g, Carubv10003812m.g, Carubv10003919m.g, Carubv10003976m.g, Carubv10004047m.g, Carubv10004169m.g, Carubv10004181m.g, Carubv10004328m.g, Carubv10004467m.g, Carubv10004786m.g, Carubv10004878m.g, Carubv10004896m.g, Carubv10005119m.g, Carubv10005153m.g,
Carubv10005512m.g, Carubv10005543m.g, Carubv10005626m.g, Carubv10005682m.g, Carubv10005698m.g, Carubv10005725m.g, Carubv10005807m.g, Carubv10005949m.g, Carubv10006019m.g, Carubv10006022m.g, Carubv10006057m.g, Carubv10006157m.g, Carubv10006170m.g, Carubv10006209m.g, Carubv10006271m.g, Carubv10006274m.g, Carubv10006421m.g, Carubv10006426m.g, Carubv10006533m.g, Carubv10006569m.g, Carubv10006728m.g, Carubv10006799m.g, Carubv10006915m.g, Carubv10006947m.g, Carubv10007297m.g,
Carubv10007446m.g, Carubv10007544m.g, Carubv10007546m.g, Carubv10007561m.g, Carubv10007700m.g, Carubv10007938m.g, Carubv10007996m.g, Carubv10008172m.g, Carubv10009025m.g, Carubv10009063m.g, Carubv10009105m.g, Carubv10009189m.g, Carubv10009259m.g, Carubv10009400m.g, Carubv10009622m.g, Carubv10009627m.g, Carubv10009778m.g, Carubv10009791m.g, Carubv10009940m.g, Carubv10009977m.g, Carubv10010004m.g, Carubv10010081m.g, Carubv10010431m.g, Carubv10010502m.g, Carubv10010570m.g,
Carubv10010679m.g, Carubv10010698m.g, Carubv10010713m.g, Carubv10010722m.g, Carubv10010729m.g, Carubv10010854m.g, Carubv10010876m.g, Carubv10010913m.g, Carubv10010970m.g, Carubv10011050m.g, Carubv10011080m.g, Carubv10011139m.g, Carubv10011155m.g, Carubv10011234m.g, Carubv10011349m.g, Carubv10011361m.g, Carubv10011371m.g, Carubv10011397m.g, Carubv10011731m.g, Carubv10011873m.g, Carubv10011879m.g, Carubv10011891m.g, Carubv10011901m.g, Carubv10011993m.g, Carubv10012095m.g,
Carubv10012117m.g, Carubv10012166m.g, Carubv10012234m.g, Carubv10012239m.g, Carubv10012290m.g, Carubv10012297m.g, Carubv10012311m.g, Carubv10012330m.g, Carubv10012517m.g, Carubv10012603m.g, Carubv10012607m.g, Carubv10012718m.g, Carubv10012789m.g, Carubv10013006m.g, Carubv10013249m.g, Carubv10013281m.g, Carubv10013397m.g, Carubv10013474m.g, Carubv10013476m.g, Carubv10013483m.g, Carubv10013590m.g, Carubv10013841m.g, Carubv10013870m.g, Carubv10013948m.g, Carubv10014378m.g,
Carubv10014380m.g, Carubv10015039m.g, Carubv10015340m.g, Carubv10015484m.g, Carubv10015506m.g, Carubv10015604m.g, Carubv10015679m.g, Carubv10015744m.g, Carubv10015809m.g, Carubv10015976m.g, Carubv10016042m.g, Carubv10016314m.g, Carubv10016486m.g, Carubv10016561m.g, Carubv10016691m.g, Carubv10016864m.g, Carubv10017072m.g, Carubv10017180m.g, Carubv10017408m.g, Carubv10017494m.g, Carubv10017495m.g, Carubv10017579m.g, Carubv10017835m.g, Carubv10017865m.g, Carubv10018222m.g,
Carubv10018288m.g, Carubv10018289m.g, Carubv10018367m.g, Carubv10018385m.g, Carubv10018477m.g, Carubv10018562m.g, Carubv10018577m.g, Carubv10018774m.g, Carubv10018854m.g, Carubv10018956m.g, Carubv10019092m.g, Carubv10019152m.g, Carubv10019188m.g, Carubv10019246m.g, Carubv10019419m.g, Carubv10019519m.g, Carubv10019814m.g, Carubv10019847m.g, Carubv10019952m.g, Carubv10020139m.g, Carubv10020155m.g, Carubv10020185m.g, Carubv10020283m.g, Carubv10020285m.g, Carubv10020304m.g,
Carubv10020489m.g, Carubv10020577m.g, Carubv10020593m.g, Carubv10020598m.g, Carubv10020632m.g, Carubv10020694m.g, Carubv10020780m.g, Carubv10020785m.g, Carubv10020794m.g, Carubv10020906m.g, Carubv10021033m.g, Carubv10021106m.g, Carubv10021211m.g, Carubv10021360m.g, Carubv10021438m.g, Carubv10021540m.g, Carubv10021611m.g, Carubv10021733m.g, Carubv10021914m.g, Carubv10022077m.g, Carubv10022147m.g, Carubv10022252m.g, Carubv10022284m.g, Carubv10022311m.g, Carubv10022343m.g,
Carubv10022437m.g, Carubv10022486m.g, Carubv10022573m.g, Carubv10022926m.g, Carubv10023601m.g, Carubv10023830m.g, Carubv10023887m.g, Carubv10024003m.g, Carubv10024051m.g, Carubv10024127m.g, Carubv10024209m.g, Carubv10024256m.g, Carubv10024295m.g, Carubv10024473m.g, Carubv10024597m.g, Carubv10024599m.g, Carubv10024771m.g, Carubv10024787m.g, Carubv10024871m.g, Carubv10024915m.g, Carubv10024946m.g, Carubv10025113m.g, Carubv10025162m.g, Carubv10025393m.g, Carubv10025397m.g,
Carubv10025490m.g, Carubv10025499m.g, Carubv10025592m.g, Carubv10025703m.g, Carubv10025894m.g, Carubv10025998m.g, Carubv10026005m.g, Carubv10026051m.g, Carubv10026136m.g, Carubv10026169m.g, Carubv10026189m.g, Carubv10026590m.g, Carubv10026902m.g, Carubv10027021m.g, Carubv10027029m.g, Carubv10027077m.g, Carubv10027206m.g, Carubv10027214m.g, Carubv10027324m.g, Carubv10027506m.g, Carubv10027548m.g, Carubv10027651m.g, Carubv10027682m.g, Carubv10027767m.g, Carubv10027812m.g,
Carubv10027821m.g, Carubv10027980m.g, Carubv10028054m.g, Carubv10028066m.g, Carubv10028071m.g, Carubv10028092m.g, Carubv10028105m.g, Carubv10028234m.g, Carubv10028441m.g
